Pathway: Glyoxylate and dicarboxylate metabolism - Venatoribacter cucullus
KEGG pathway vcw00630
Organism: Venatoribacter cucullus (Prokaryotes > Bacteria > other Gammaproteobacteria > Venatoribacter)
Genes are placed on KEGG's reference pathway by orthology. The organism may not use every step.
Class: Metabolism > Carbohydrate metabolism

[Glyoxylate cycle (module M00012, partly present)]
(1) Acetyl-CoA + Oxaloacetate <=> Citrate. Citrate + CoA <=> Acetyl-CoA + H2O + Oxaloacetate (R00351, EC 2.3.3.1). Catalysed by citrate synthase: gltA (GJQ55_05910).
(2) Citrate <=> cis-Aconitate. Citrate <=> cis-Aconitate + H2O (R01325, EC 4.2.1.3). Catalysed by aconitate hydratase: acnA (GJQ55_07390); aconitate hydratase 2 / 2-methylisocitrate dehydratase: GJQ55_07370, acnB (GJQ55_07395).
(3) cis-Aconitate <=> Isocitrate. Isocitrate <=> cis-Aconitate + H2O (R01900, EC 4.2.1.3). Catalysed by aconitate hydratase: acnA; aconitate hydratase 2 / 2-methylisocitrate dehydratase: GJQ55_07370, acnB.
(4) Isocitrate => Glyoxylate. Isocitrate <=> Succinate + Glyoxylate (R00479, EC 4.1.3.1). Catalysed by isocitrate/methylisocitrate lyase: GJQ55_09200.
(5) Acetyl-CoA + Glyoxylate <=> (S)-Malate. (S)-Malate + CoA <=> Acetyl-CoA + H2O + Glyoxylate (R00472, EC 2.3.3.9). Catalysed by malate synthase: GJQ55_06055.
(6) (S)-Malate <=> Oxaloacetate. Reaction R00342. No gene is listed for this step.

[Further reactions]
- Acetyl-CoA => Acetoacetyl-CoA. 2 Acetyl-CoA <=> CoA + Acetoacetyl-CoA (R00238, EC 2.3.1.9). Catalysed by acetyl-CoA C-acetyltransferase: GJQ55_08595, GJQ55_00775, GJQ55_02615, GJQ55_03375.
- (R)-3-Hydroxybutanoyl-CoA => Crotonoyl-CoA. (R)-3-Hydroxybutanoyl-CoA <=> Crotonoyl-CoA + H2O (R03027, EC 4.2.1.55). Catalysed by 3-hydroxybutyryl-CoA dehydratase: GJQ55_06885.
- 2-Phosphoglycolate => Glycolate. 2-Phosphoglycolate + H2O <=> Glycolate + Orthophosphate (R01334, EC 3.1.3.18). Catalysed by phosphoglycolate phosphatase: GJQ55_02715, GJQ55_06595.
- Glycine => L-Serine. 5,10-Methylenetetrahydrofolate + Glycine + H2O <=> Tetrahydrofolate + L-Serine (R00945, EC 2.1.2.1). Catalysed by glycine hydroxymethyltransferase: GJQ55_01690.
- Glycine => Ammonia. Glycine + Tetrahydrofolate + NAD+ <=> 5,10-Methylenetetrahydrofolate + Ammonia + CO2 + NADH + H+ (R01221, EC 1.4.1.27). Catalysed by dihydrolipoyl dehydrogenase: lpdA (GJQ55_05945); glycine cleavage system H protein: gcvH (GJQ55_10530).
- L-Glutamate => L-Glutamine. ATP + L-Glutamate + Ammonia <=> ADP + Orthophosphate + L-Glutamine (R00253, EC 6.3.1.2). Catalysed by glutamine synthetase: GJQ55_00430.
- Hydroxypyruvate <=> 2-Hydroxy-3-oxopropanoate (R01394, EC 5.3.1.22). Catalysed by hydroxypyruvate isomerase: GJQ55_03845.
- Acetate => Acetyl-CoA. ATP + Acetate + CoA <=> AMP + Diphosphate + Acetyl-CoA (R00235, EC 6.2.1.1). Catalysed by acetyl-CoA synthetase: acs (GJQ55_09015).
- 4-Hydroxy-2-oxoglutarate <=> Pyruvate + Glyoxylate (R00470, EC 4.1.3.42). Catalysed by 2-dehydro-3-deoxyphosphogluconate aldolase / (4S)-4-hydroxy-2-oxoglutarate aldolase: eda (GJQ55_08415).
- N-Formylderivatives => Formate. 10-Formyltetrahydrofolate + H2O <=> Formate + Tetrahydrofolate (R00944, EC 3.5.1.10). Catalysed by formyltetrahydrofolate deformylase: purU (GJQ55_02610).
